UDP-N-acetyl-alpha-D-glucosamine biosynthesis in Pseudomonas mangrovi

Class: Nucleotide-sugar biosynthesis. Proteins placed by automatic annotation (unreviewed entries).

Sub-pathway: UDP-N-acetyl-alpha-D-glucosamine from N-acetyl-alpha-D-glucosamine 1-phosphate
Step 1 of 1: UDP-N-acetylglucosamine diphosphorylase (EC 2.7.7.23); glucosamine-1-phosphate N-acetyltransferase (EC 2.3.1.157). Genes: glmU (DBO85_10515, A0A2T5P9Y0)
  N-acetyl-alpha-D-glucosamine 1-phosphate + UTP + H(+) = UDP-N-acetyl-alpha-D-glucosamine + diphosphate [RHEA:13509]
  alpha-D-glucosamine 1-phosphate + acetyl-CoA = N-acetyl-alpha-D-glucosamine 1-phosphate + CoA + H(+) [RHEA:13725]
